Clusters of the STRING functional association network
Organism: Streptomyces exfoliatus

Mixed, incl. L-methylmalonyl-CoA metabolic process, and Protein of unknown function (DUF664): GCA_000725545_00163, GCA_000725545_00164, GCA_000725545_00165, GCA_000725545_00425, GCA_000725545_00533, GCA_000725545_00821, GCA_000725545_01015, GCA_000725545_01016, GCA_000725545_01017, GCA_000725545_01019, GCA_000725545_01054, GCA_000725545_01158, GCA_000725545_01421, GCA_000725545_02229, GCA_000725545_02427, GCA_000725545_02484, GCA_000725545_02557, GCA_000725545_02558, GCA_000725545_02763, GCA_000725545_02764, GCA_000725545_02765, GCA_000725545_02766, GCA_000725545_02889, GCA_000725545_03235, GCA_000725545_03411, GCA_000725545_03412, GCA_000725545_04120, GCA_000725545_04122, GCA_000725545_04123, GCA_000725545_04124, GCA_000725545_04531, GCA_000725545_04606, GCA_000725545_05503, GCA_000725545_05557, GCA_000725545_05680, GCA_000725545_05681, GCA_000725545_06027, GCA_000725545_06401
Mixed, incl. Protein of unknown function (DUF664), and L-methylmalonyl-CoA metabolic process: GCA_000725545_00163, GCA_000725545_00164, GCA_000725545_00165, GCA_000725545_00425, GCA_000725545_00533, GCA_000725545_00821, GCA_000725545_01054, GCA_000725545_01158, GCA_000725545_01421, GCA_000725545_02229, GCA_000725545_02427, GCA_000725545_02484, GCA_000725545_02763, GCA_000725545_02764, GCA_000725545_02765, GCA_000725545_02766, GCA_000725545_02889, GCA_000725545_03235, GCA_000725545_03411, GCA_000725545_03412, GCA_000725545_04120, GCA_000725545_04122, GCA_000725545_04123, GCA_000725545_04124, GCA_000725545_04531, GCA_000725545_05503, GCA_000725545_05557, GCA_000725545_05680, GCA_000725545_05681, GCA_000725545_06027, GCA_000725545_06401
L-methylmalonyl-CoA metabolic process, and Protein of unknown function (DUF664): GCA_000725545_00163, GCA_000725545_00164, GCA_000725545_00165, GCA_000725545_00425, GCA_000725545_00533, GCA_000725545_00821, GCA_000725545_01054, GCA_000725545_01158, GCA_000725545_02484, GCA_000725545_03235, GCA_000725545_05557, GCA_000725545_05680, GCA_000725545_05681, GCA_000725545_06027, GCA_000725545_06401
L-methylmalonyl-CoA metabolic process, and DinB superfamily: GCA_000725545_00425, GCA_000725545_00533, GCA_000725545_00821, GCA_000725545_01054, GCA_000725545_01158, GCA_000725545_02484, GCA_000725545_03235, GCA_000725545_05557, GCA_000725545_06027, GCA_000725545_06401
Mixed, incl. DinB superfamily, and Protein of unknown function (DUF664): GCA_000725545_00533, GCA_000725545_01158, GCA_000725545_02484, GCA_000725545_06027, GCA_000725545_06401
Mixed, incl. Mycothiol biosynthetic process, and DSBA-like thioredoxin domain: GCA_000725545_01421, GCA_000725545_02229, GCA_000725545_02427, GCA_000725545_02889, GCA_000725545_04120, GCA_000725545_04122, GCA_000725545_04123, GCA_000725545_04124, GCA_000725545_04531, GCA_000725545_05503
Mycothiol biosynthetic process, and Glycosyl transferase 4-like: GCA_000725545_01421, GCA_000725545_02427, GCA_000725545_04120, GCA_000725545_04531, GCA_000725545_05503
Mixed, incl. Single-stranded RNA binding, and YCII-related domain: GCA_000725545_05388, GCA_000725545_05389, GCA_000725545_05390, GCA_000725545_05391, GCA_000725545_05392
Mixed, incl. GlcNAc-PI de-N-acetylase, and Enoyl-(Acyl carrier protein) reductase: GCA_000725545_02420, GCA_000725545_02421, GCA_000725545_02422, GCA_000725545_02424, GCA_000725545_02425
Mixed, incl. Glutamate-cysteine ligase family 2(GCS2), and Glutathione transferase activity: GCA_000725545_00002, GCA_000725545_00004, GCA_000725545_01928, GCA_000725545_01929, GCA_000725545_01930, GCA_000725545_01931, GCA_000725545_01932, GCA_000725545_01970, GCA_000725545_03364, GCA_000725545_03365, GCA_000725545_03367, GCA_000725545_03368, GCA_000725545_03369, GCA_000725545_05265
Mixed, incl. Glutathione transferase activity, and Iron-dependent Transcriptional regulator: GCA_000725545_01928, GCA_000725545_01929, GCA_000725545_01930, GCA_000725545_01931, GCA_000725545_01932
Mixed, incl. Coagulation factor 5/8 C-terminal domain, discoidin domain, and AI-2E family transporter: GCA_000725545_03364, GCA_000725545_03365, GCA_000725545_03367, GCA_000725545_03368, GCA_000725545_03369
Mostly uncharacterized, incl. RDD family, and tRNA 3-end processing: GCA_000725545_00093, GCA_000725545_00473, GCA_000725545_00474, GCA_000725545_00875, GCA_000725545_00876, GCA_000725545_00879, GCA_000725545_01288, GCA_000725545_01289, GCA_000725545_01290, GCA_000725545_01591, GCA_000725545_01808, GCA_000725545_01809, GCA_000725545_02900, GCA_000725545_02937, GCA_000725545_03023, GCA_000725545_03327, GCA_000725545_03328, GCA_000725545_03329, GCA_000725545_03330, GCA_000725545_03331, GCA_000725545_03500, GCA_000725545_03513, GCA_000725545_04786, GCA_000725545_04787, GCA_000725545_04788, GCA_000725545_05570, GCA_000725545_05571, GCA_000725545_05572, GCA_000725545_05892, GCA_000725545_05986, GCA_000725545_05987
Mixed, incl. tRNA 3-end processing, and Trypsin-like peptidase domain: GCA_000725545_00093, GCA_000725545_00473, GCA_000725545_00474, GCA_000725545_01288, GCA_000725545_01289, GCA_000725545_01290, GCA_000725545_03023, GCA_000725545_03513, GCA_000725545_04786, GCA_000725545_04787, GCA_000725545_04788, GCA_000725545_05570, GCA_000725545_05571, GCA_000725545_05572, GCA_000725545_05892, GCA_000725545_05986, GCA_000725545_05987
Mostly uncharacterized, incl. CobQ/CobB/MinD/ParA nucleotide binding domain, and Oxygen binding: GCA_000725545_00473, GCA_000725545_00474, GCA_000725545_01288, GCA_000725545_01289, GCA_000725545_01290, GCA_000725545_03023, GCA_000725545_04786, GCA_000725545_04787, GCA_000725545_04788, GCA_000725545_05892, GCA_000725545_05986, GCA_000725545_05987
Mixed, incl. Oxygen binding, and WD40-like Beta Propeller Repeat: GCA_000725545_00473, GCA_000725545_00474, GCA_000725545_01288, GCA_000725545_01289, GCA_000725545_01290, GCA_000725545_03023
Mixed, incl. CobQ/CobB/MinD/ParA nucleotide binding domain, and Cysteine-rich secretory protein family: GCA_000725545_04786, GCA_000725545_04787, GCA_000725545_04788, GCA_000725545_05892, GCA_000725545_05986, GCA_000725545_05987
tRNA 3-end processing, and Trypsin-like peptidase domain: GCA_000725545_00093, GCA_000725545_03513, GCA_000725545_05570, GCA_000725545_05571, GCA_000725545_05572
Mixed, incl. RDD family, and Single-stranded RNA binding: GCA_000725545_00875, GCA_000725545_00876, GCA_000725545_00879, GCA_000725545_01591, GCA_000725545_01808, GCA_000725545_01809, GCA_000725545_02900, GCA_000725545_02937, GCA_000725545_03327, GCA_000725545_03328, GCA_000725545_03329, GCA_000725545_03330, GCA_000725545_03331, GCA_000725545_03500
RDD family, and Single-stranded RNA binding: GCA_000725545_01808, GCA_000725545_01809, GCA_000725545_02900, GCA_000725545_02937, GCA_000725545_03500
Mixed, incl. Universal stress protein family, and Glyoxalase/Bleomycin resistance protein/Dioxygenase superfamily: GCA_000725545_03327, GCA_000725545_03328, GCA_000725545_03329, GCA_000725545_03330, GCA_000725545_03331
Mostly uncharacterized, incl. Type II secretion system (T2SS), protein F, and Putative adhesin: GCA_000725545_00993, GCA_000725545_01099, GCA_000725545_01100, GCA_000725545_01101, GCA_000725545_01102, GCA_000725545_01104, GCA_000725545_01105, GCA_000725545_01984, GCA_000725545_02146, GCA_000725545_02416, GCA_000725545_02417, GCA_000725545_02718, GCA_000725545_02720, GCA_000725545_02782, GCA_000725545_02783, GCA_000725545_02784, GCA_000725545_02786, GCA_000725545_02904, GCA_000725545_02974, GCA_000725545_03242, GCA_000725545_03633, GCA_000725545_04240, GCA_000725545_04241, GCA_000725545_04242, GCA_000725545_04415, GCA_000725545_04416, GCA_000725545_04612, GCA_000725545_04613, GCA_000725545_04614, GCA_000725545_04615, GCA_000725545_04616, GCA_000725545_04617, GCA_000725545_04618, GCA_000725545_04619, GCA_000725545_04620, GCA_000725545_04621, GCA_000725545_04622, GCA_000725545_04876, GCA_000725545_04877, GCA_000725545_04878, GCA_000725545_04912, GCA_000725545_05883, GCA_000725545_05884, GCA_000725545_05885, GCA_000725545_05886, GCA_000725545_05887, GCA_000725545_05888, GCA_000725545_05889, GCA_000725545_06438, GCA_000725545_06936, GCA_000725545_06979, GCA_000725545_07031, GCA_000725545_07041, GCA_000725545_07071
Mostly uncharacterized, incl. Type II secretion system (T2SS), protein F, and Putative adhesin: GCA_000725545_00993, GCA_000725545_01099, GCA_000725545_01100, GCA_000725545_01101, GCA_000725545_01102, GCA_000725545_01104, GCA_000725545_01105, GCA_000725545_01984, GCA_000725545_02146, GCA_000725545_02416, GCA_000725545_02417, GCA_000725545_02786, GCA_000725545_02904, GCA_000725545_02974, GCA_000725545_03242, GCA_000725545_03633, GCA_000725545_04240, GCA_000725545_04241, GCA_000725545_04242, GCA_000725545_04415, GCA_000725545_04416, GCA_000725545_04612, GCA_000725545_04613, GCA_000725545_04614, GCA_000725545_04615, GCA_000725545_04616, GCA_000725545_04617, GCA_000725545_04618, GCA_000725545_04619, GCA_000725545_04620, GCA_000725545_04621, GCA_000725545_04622, GCA_000725545_04876, GCA_000725545_04877, GCA_000725545_04878, GCA_000725545_04912, GCA_000725545_05883, GCA_000725545_05884, GCA_000725545_05885, GCA_000725545_05886, GCA_000725545_05887, GCA_000725545_05888, GCA_000725545_05889, GCA_000725545_06438, GCA_000725545_06936, GCA_000725545_06979, GCA_000725545_07031, GCA_000725545_07041, GCA_000725545_07071
Mixed, incl. Type II secretion system (T2SS), protein F, and TadE-like protein: GCA_000725545_01099, GCA_000725545_01100, GCA_000725545_01101, GCA_000725545_01102, GCA_000725545_01104, GCA_000725545_01105, GCA_000725545_04612, GCA_000725545_04613, GCA_000725545_04614, GCA_000725545_04615, GCA_000725545_04616, GCA_000725545_04617, GCA_000725545_04618, GCA_000725545_04619, GCA_000725545_04620, GCA_000725545_04621, GCA_000725545_04622, GCA_000725545_05883, GCA_000725545_05884, GCA_000725545_05885, GCA_000725545_05886, GCA_000725545_05887, GCA_000725545_05888, GCA_000725545_05889, GCA_000725545_06979, GCA_000725545_07031
Mixed, incl. Type II secretion system (T2SS), protein F, and TadE-like protein: GCA_000725545_04612, GCA_000725545_04613, GCA_000725545_04614, GCA_000725545_04615, GCA_000725545_04616, GCA_000725545_04617, GCA_000725545_04618, GCA_000725545_04619, GCA_000725545_04620, GCA_000725545_04621, GCA_000725545_04622, GCA_000725545_05883, GCA_000725545_05884, GCA_000725545_05885, GCA_000725545_05886, GCA_000725545_05887, GCA_000725545_05888, GCA_000725545_05889, GCA_000725545_06979, GCA_000725545_07031
Mixed, incl. TadE-like protein, and Porin activity: GCA_000725545_04612, GCA_000725545_04613, GCA_000725545_04614, GCA_000725545_04615, GCA_000725545_04616, GCA_000725545_04617, GCA_000725545_04618, GCA_000725545_04619, GCA_000725545_04620, GCA_000725545_04621, GCA_000725545_04622, GCA_000725545_06979, GCA_000725545_07031
Type II secretion system (T2SS), protein F, and Type II/IV secretion system protein: GCA_000725545_04615, GCA_000725545_04616, GCA_000725545_04617, GCA_000725545_04620, GCA_000725545_04621
Mixed, incl. Type II secretion system (T2SS), protein F, and Type II/IV secretion system protein: GCA_000725545_05883, GCA_000725545_05884, GCA_000725545_05885, GCA_000725545_05886, GCA_000725545_05887, GCA_000725545_05888, GCA_000725545_05889
Mixed, incl. Ion channel, and Anion:anion antiporter activity: GCA_000725545_01099, GCA_000725545_01100, GCA_000725545_01101, GCA_000725545_01104, GCA_000725545_01105
Mixed, incl. Putative adhesin, and Lysin motif: GCA_000725545_00993, GCA_000725545_01984, GCA_000725545_02146, GCA_000725545_02416, GCA_000725545_02417, GCA_000725545_02786, GCA_000725545_02904, GCA_000725545_02974, GCA_000725545_03242, GCA_000725545_03633, GCA_000725545_04240, GCA_000725545_04241, GCA_000725545_04242, GCA_000725545_04415, GCA_000725545_04416, GCA_000725545_04876, GCA_000725545_04877, GCA_000725545_04878, GCA_000725545_04912, GCA_000725545_06438, GCA_000725545_06936, GCA_000725545_07041, GCA_000725545_07071
Mixed, incl. Putative adhesin, and Lysin motif: GCA_000725545_00993, GCA_000725545_01984, GCA_000725545_02146, GCA_000725545_02416, GCA_000725545_02417, GCA_000725545_02786, GCA_000725545_02904, GCA_000725545_02974, GCA_000725545_03242, GCA_000725545_03633, GCA_000725545_04876, GCA_000725545_04877, GCA_000725545_04878, GCA_000725545_04912, GCA_000725545_06438, GCA_000725545_06936, GCA_000725545_07041, GCA_000725545_07071
Mixed, incl. Putative adhesin, and Lysin motif: GCA_000725545_00993, GCA_000725545_01984, GCA_000725545_02146, GCA_000725545_02416, GCA_000725545_02417, GCA_000725545_02786, GCA_000725545_02904, GCA_000725545_03242, GCA_000725545_03633, GCA_000725545_04912, GCA_000725545_06936
Mixed, incl. Putative adhesin, and DNA integration: GCA_000725545_02146, GCA_000725545_02416, GCA_000725545_02417, GCA_000725545_02786, GCA_000725545_03633, GCA_000725545_06936
Mixed, incl. L,D-transpeptidase catalytic domain: GCA_000725545_02718, GCA_000725545_02720, GCA_000725545_02782, GCA_000725545_02783, GCA_000725545_02784
Mostly uncharacterized, incl. Endomembrane system, and Membrane dipeptidase (Peptidase family M19): GCA_000725545_00196, GCA_000725545_00197, GCA_000725545_00198, GCA_000725545_00788, GCA_000725545_00789, GCA_000725545_00790, GCA_000725545_01801, GCA_000725545_01850, GCA_000725545_02343, GCA_000725545_02345, GCA_000725545_02346, GCA_000725545_02347, GCA_000725545_02348, GCA_000725545_02349, GCA_000725545_02350, GCA_000725545_02351, GCA_000725545_02352, GCA_000725545_02354, GCA_000725545_02355, GCA_000725545_02358, GCA_000725545_02359, GCA_000725545_02360, GCA_000725545_02361, GCA_000725545_02362, GCA_000725545_02363, GCA_000725545_02364, GCA_000725545_02365, GCA_000725545_02567, GCA_000725545_02568, GCA_000725545_02973, GCA_000725545_04356, GCA_000725545_04357, GCA_000725545_04554, GCA_000725545_04555, GCA_000725545_05108, GCA_000725545_05109, GCA_000725545_06240, GCA_000725545_06243, GCA_000725545_06244
Mostly uncharacterized, incl. PspA/IM30 family, and Methionine biosynthesis protein MetW: GCA_000725545_02343, GCA_000725545_02345, GCA_000725545_02346, GCA_000725545_02347, GCA_000725545_02348, GCA_000725545_02349, GCA_000725545_02350, GCA_000725545_02351, GCA_000725545_02352, GCA_000725545_02354, GCA_000725545_02355, GCA_000725545_02358, GCA_000725545_02359, GCA_000725545_02360, GCA_000725545_02361, GCA_000725545_02362, GCA_000725545_02363, GCA_000725545_02364, GCA_000725545_02365, GCA_000725545_04554, GCA_000725545_04555
Mostly uncharacterized, incl. PspA/IM30 family, and Acid phosphatase activity: GCA_000725545_02343, GCA_000725545_02345, GCA_000725545_02346, GCA_000725545_02347, GCA_000725545_02348, GCA_000725545_02349, GCA_000725545_02350, GCA_000725545_02351, GCA_000725545_02352, GCA_000725545_04554, GCA_000725545_04555
Mixed, incl. Regulation of ATP-dependent activity: GCA_000725545_02348, GCA_000725545_02349, GCA_000725545_02350, GCA_000725545_02351, GCA_000725545_02352
Mixed, incl. Cell division protein SepF, and Nucleoside triphosphate catabolic process: GCA_000725545_02360, GCA_000725545_02361, GCA_000725545_02362, GCA_000725545_02363, GCA_000725545_02364, GCA_000725545_02365
Mixed, incl. Endomembrane system, and Membrane dipeptidase (Peptidase family M19): GCA_000725545_00196, GCA_000725545_00197, GCA_000725545_00198, GCA_000725545_00788, GCA_000725545_00789, GCA_000725545_00790, GCA_000725545_01801, GCA_000725545_01850, GCA_000725545_02567, GCA_000725545_02568, GCA_000725545_02973, GCA_000725545_04356, GCA_000725545_04357, GCA_000725545_05108, GCA_000725545_05109, GCA_000725545_06240, GCA_000725545_06243, GCA_000725545_06244
